Glycerolipid metabolism - Nostoc linckia
KEGG pathway nlk00561
Organism: Nostoc linckia (Prokaryotes > Bacteria > Cyanobacteriota > Nostoc)
Projected from a reference pathway through KEGG orthologs, so not all of it need apply to this organism.
Only part of this genome's gene assignments is listed here.
Class: Metabolism > Lipid metabolism

## Reactions
- 1,2-Diacyl-sn-glycerol => Phosphatidate. ATP + 1,2-Diacyl-sn-glycerol <=> ADP + Phosphatidate (R02240, EC 2.7.1.107). Catalysed by diacylglycerol kinase (ATP): NIES25_36720.
- D-Glyceraldehyde <=> D-Glycerate. D-Glyceraldehyde + NAD+ + H2O <=> D-Glycerate + NADH + H+ (R01752, EC 1.2.1.3). Catalysed by aldehyde dehydrogenase (NAD+): NIES25_21780.
- Glycerol <=> D-Glyceraldehyde. Glycerol + NADP+ <=> D-Glyceraldehyde + NADPH + H+ (R01041, EC 1.1.1.2). Catalysed by alcohol dehydrogenase (NADP+): NIES25_56900.
- Acyl-[acyl-carrier protein] => Acyl phosphate. Acyl-[acyl-carrier protein] + Orthophosphate <=> Acyl phosphate + Acyl-carrier protein (R12240, EC 2.3.1.274). Catalysed by phosphate acyltransferase: NIES25_65230.
